Pathway: Phenazine biosynthesis - Paracoccus saliphilus
KEGG pathway psap00405
Organism: Paracoccus saliphilus (Prokaryotes > Bacteria > Alphaproteobacteria > Paracoccus)
The steps and any description are KEGG's general ones. This genome's genes are matched to them by orthology.
Class: Metabolism > Biosynthesis of other secondary metabolites

Reactions:
(5S,6S)-6-Amino-5-hydroxycyclohexa-1,3-diene-1-carboxylate <=> (1R,6S)-6-Amino-5-oxocyclohex-2-ene-1-carboxylate (R09707, EC 5.3.3.17). Catalysed by trans-2,3-dihydro-3-hydroxyanthranilate isomerase: JHX88_02745.
5-Methylphenazine-1-carboxylate => Pyocyanine. 5-Methylphenazine-1-carboxylate + NADH + Oxygen <=> Pyocyanine + NAD+ + CO2 + H2O (R11346, EC 1.14.13.218). Catalysed by 5-methylphenazine-1-carboxylate 1-monooxygenase: JHX88_11230.
Chorismate => Anthranilate. Chorismate + L-Glutamine <=> Anthranilate + Pyruvate + L-Glutamate (R00986, EC 4.1.3.27). Catalysed by anthranilate synthase component I: JHX88_09680; anthranilate synthase component II: JHX88_09700.
Phenazine-1-carboxylate => 1-Hydroxyphenazine. Phenazine-1-carboxylate + NADH + Oxygen + H+ <=> 1-Hydroxyphenazine + NAD+ + CO2 + H2O (R11578, EC 1.14.13.218). Catalysed by 5-methylphenazine-1-carboxylate 1-monooxygenase: JHX88_11230.
